A KEGG organism pathway
Organism: Asaia bogorensis (Prokaryotes > Bacteria > Alphaproteobacteria > Asaia)
Projected from a reference pathway through KEGG orthologs, so not all of it need apply to this organism.

Genes
* mutS (Asbog_01809): DNA mismatch repair protein MutS [K03555]
* mutL (Asbog_02504): DNA mismatch repair protein MutL [K03572]
* Asbog_01457: DNA helicase II UvrD/Rep [K03657; EC 5.6.2.4]
* xseA (Asbog_00831): exodeoxyribonuclease VII large subunit [K03601; EC 3.1.11.6]
* xseB (Asbog_01630): exodeoxyribonuclease VII small subunit [K03602; EC 3.1.11.6]
* Asbog_00301: exodeoxyribonuclease [K10857; EC 3.1.11.-]
* recJ (Asbog_00120): single-stranded-DNA-specific exonuclease RecJ [K07462; EC 3.1.-.-]
* ssb (Asbog_02554): single-stranded DNA-binding protein Ssb [K03111]
* dnaE (Asbog_01114): DNA polymerase III subunit alpha [K02337; EC 2.7.7.7]
* dnaN (Asbog_01213): DNA polymerase III subunit beta [K02338; EC 2.7.7.7]
* dnaX (Asbog_02033): DNA polymerase III subunit gamma/tau [K02343; EC 2.7.7.7]
* holA (Asbog_00700): DNA polymerase III subunit delta [K02340; EC 2.7.7.7]
* holB (Asbog_01329): DNA polymerase III subunit delta' [K02341; EC 2.7.7.7]
* dnaQ (Asbog_01700): DNA polymerase III subunit epsilon [K02342; EC 2.7.7.7]
* Asbog_02430: DNA polymerase III subunit chi [K02339; EC 2.7.7.7]
* Asbog_01011: DNA ligase [K01972; EC 6.5.1.2]

This pathway is Mismatch repair - Asaia bogorensis.
KEGG pathway abg03430
Class: Genetic Information Processing > Replication and repair
